Menaquinone biosynthesis in Syntrophothermus lipocalidus DSM 12680

Genome GCF_000092405.1 (Clostridia); 4 of 12 orthologous groups present.

- MenH, 2-succinyl-6-hydroxy-2,4-cyclohexadiene-1-carboxylate synthase (COG0596; EC 4.2.99.20): SLIP_RS11665 (WP_013176488.1, 259 aa)
- MenE/FadK, O-succinylbenzoic acid-CoA ligase (COG0318; EC 6.2.1.26): SLIP_RS02305 (WP_013174661.1, 564 aa), SLIP_RS02840 (WP_013174769.1, 503 aa), SLIP_RS08385 (WP_013175846.1, 521 aa)
- FadM, 1,4-dihydroxy-2-naphthoyl-CoA hydrolase (COG0824; EC 3.1.2.28): SLIP_RS05235 (WP_013175241.1, 147 aa)
- MqnA, Chorismate dehydratase (COG1427; EC 4.2.1.151): SLIP_RS05765 (WP_013175341.1, 275 aa)
Not found in this genome: MenF (COG1169), MenD (COG1165), MenC (COG1441), MenB (COG0447), MenA (COG1575), Add (COG1816), MtnN (COG0775), MqnD (COG2107)
